Pathway: Biotin metabolism - Methanothrix harundinacea
KEGG pathway mhi00780
Organism: Methanothrix harundinacea (Prokaryotes > Archaea > Methanobacteriota > Methanothrix)
Genes are placed on KEGG's reference pathway by orthology. The organism may not use every step.
Class: Metabolism > Metabolism of cofactors and vitamins

Biotin (vitamin H or vitamin B7) is the essential cofactor of biotin-dependent carboxylases, such as pyruvate carboxylase and acetyl-CoA carboxylase. Mammals cannot synthesize biotin, while in bacteria, fungi, and plants it is synthesized from pimelate thioester through different pathways. In E. coli and many organisms, pimelate thioester is derived from malonyl-ACP. The pathway starts with the methylation to malonyl-ACP methyl ester, followed by the fatty acid chain elongation cycle to form pimeloyl-ACP methyl ester, which is then demethylated to form pimeloyl-ACP. Pimeloyl-ACP is converted to biotin through the final four steps in the biotin bicyclic ring assembly, which are conserved among biotin-producing organisms. In B. subtilis, biotin is derived from pimeloyl-ACP formed by oxidative cleavage of long-chain acyl-ACPs. Some bacteria synthesize biotin from pimeloyl-CoA derived from pimelate. Biotin is covalently attached to biotin-dependent carboxylase by biotin protein ligase, also known as holocarboxylase synthase in mammals, to form an active holocarboxylase. After degradation of the biotinylated carboxylase into biocytin, it is further degraded by biotinidase to release free biotin, which is recycled in holocarboxylase synthesis. Biotin is catabolized by beta-oxidation of the valeric acid side chain or oxidation of sulfur in the heterocyclic ring.

## Reactions
* Biotin => Biotinyl-5'-AMP. ATP + Biotin <=> Diphosphate + Biotinyl-5'-AMP (R01074, EC 6.3.4.15). Catalysed by BirA family transcriptional regulator, biotin operon repressor / biotin---[acetyl-CoA-carboxylase] ligase: Mhar_0862.
* Biotinyl-5'-AMP => Holo-[carboxylase]. Biotinyl-5'-AMP + Apo-[carboxylase] <=> AMP + Holo-[carboxylase] (R05145, EC 6.3.4.15). Catalysed by BirA family transcriptional regulator, biotin operon repressor / biotin---[acetyl-CoA-carboxylase] ligase: Mhar_0862.
